Glycerophospholipid metabolism in Ornithinimicrobium avium

Class: Membrane lipid metabolism. Proteins placed by automatic annotation (unreviewed entries).

Member: glycerol-3-phosphate dehydrogenase [NAD(P)(+)] (EC 1.1.1.94); glycerol-3-phosphate dehydrogenase (NAD(+)) (EC 1.1.1.8). Genes: gpsA (DV701_00445, A0A345NIJ2)
  sn-glycerol 3-phosphate + NAD(+) = dihydroxyacetone phosphate + NADH + H(+) [RHEA:11092]
  sn-glycerol 3-phosphate + NADP(+) = dihydroxyacetone phosphate + NADPH + H(+) [RHEA:11096]
